Na+-translocating Fd:NADH oxidoreductase in Gallaecimonas mangrovi HK-28

Genome GCF_003367375.1 (Gammaproteobacteria); 6 of 6 orthologous groups present.

- RnfA, Na+-translocating ferredoxin:NAD+ oxidoreductase RNF, RnfA subunit (COG4657; EC 7.2.1.2): DW350_RS06585 (WP_115718115.1, 193 aa)
  2 reduced [2Fe-2S]-[ferredoxin] + Na(+)(in) + NAD(+) + H(+) = 2 oxidized [2Fe-2S]-[ferredoxin] + Na(+)(out) + NADH
- RnfB, Na+-translocating ferredoxin:NAD+ oxidoreductase RNF, RnfB subunit (COG2878; EC 7.2.1.2): DW350_RS06580 (WP_115718114.1, 189 aa)
  2 reduced [2Fe-2S]-[ferredoxin] + Na(+)(in) + NAD(+) + H(+) = 2 oxidized [2Fe-2S]-[ferredoxin] + Na(+)(out) + NADH
- RnfC, Na+-translocating ferredoxin:NAD+ oxidoreductase  RNF, RnfC subunit (COG4656; EC 7.2.1.2): DW350_RS06575 (WP_115718113.1, 844 aa)
  2 reduced [2Fe-2S]-[ferredoxin] + Na(+)(in) + NAD(+) + H(+) = 2 oxidized [2Fe-2S]-[ferredoxin] + Na(+)(out) + NADH
- RnfD, Na+-translocating ferredoxin:NAD+ oxidoreductase  RNF, RnfD subunit (COG4658; EC 7.2.1.2): DW350_RS06570 (WP_192954836.1, 350 aa)
  2 reduced [2Fe-2S]-[ferredoxin] + Na(+)(in) + NAD(+) + H(+) = 2 oxidized [2Fe-2S]-[ferredoxin] + Na(+)(out) + NADH
- RnfE, Na+-translocating ferredoxin:NAD+ oxidoreductase  RNF, RnfE subunit (COG4660; EC 7.2.1.2): DW350_RS06560 (WP_115718111.1, 231 aa)
  2 reduced [2Fe-2S]-[ferredoxin] + Na(+)(in) + NAD(+) + H(+) = 2 oxidized [2Fe-2S]-[ferredoxin] + Na(+)(out) + NADH
- RnfG, Na+-translocating ferredoxin:NAD+ oxidoreductase RNF, RnfG subunit (COG4659; EC 7.2.1.2): DW350_RS06565 (WP_115720581.1, 212 aa)
  2 reduced [2Fe-2S]-[ferredoxin] + Na(+)(in) + NAD(+) + H(+) = 2 oxidized [2Fe-2S]-[ferredoxin] + Na(+)(out) + NADH
